Molybdopterin biosynthesis in Triatoma infestans

Class: Cofactor biosynthesis. Proteins placed by automatic annotation (unreviewed entries).

Member: molybdopterin molybdotransferase (EC 2.10.1.1); molybdopterin adenylyltransferase (EC 2.7.7.75). Genes: A0A023F1L8
  adenylyl-molybdopterin + molybdate = Mo-molybdopterin + AMP + H(+) [RHEA:35047]
  molybdopterin + ATP + H(+) = adenylyl-molybdopterin + diphosphate [RHEA:31331]
